4 > 3 > 2 > 1 > 1
Solanum tuberosum, MapMan bin assignment (Mercator4 v7, UniTato)

Identifier: 4.3.2.1.1
Parent bin: 4 > 3 > 2 > 1

Genes assigned to this bin (3):
- Soltu.DM.03G005810
- Soltu.DM.07G023080
- Soltu.DM.06G016290
